UDP-alpha-D-glucuronate biosynthesis in Nocardia panacis

Class: Nucleotide-sugar biosynthesis. Proteins placed by automatic annotation (unreviewed entries).

Sub-pathway: UDP-alpha-D-glucuronate from UDP-alpha-D-glucose
Step 1 of 1: UDP-glucose 6-dehydrogenase (EC 1.1.1.22). Genes: D5S18_14355 (A0A3A4K5A1), D5S18_10950 (A0A3A4K7W9)
  UDP-alpha-D-glucose + 2 NAD(+) + H2O = UDP-alpha-D-glucuronate + 2 NADH + 3 H(+) [RHEA:23596]
